One subsystem of EMBL GEMs Nocardiopsis alba ATCC BAA 2165, a genome-scale metabolic model of Nocardiopsis alba ATCC BAA 2165: 3 reactions and 7 genes.
The model file names no subsystems; reactions are grouped by the subsystem or pathway that their identifiers have in BiGG, VMH, KEGG or MetaCyc, so a group may be only a fragment of its pathway.

- ATP + Coenzyme A + Propionate (n-C3:0) -> AMP + Propanoyl-CoA + Diphosphate in the cytosol. Acetyl-CoA synthase (propionate) (EC 6.2.1.17), encoded by WP_014912587.1 or WP_081536480.1.
- ATP + Bicarbonate + Propanoyl-CoA -> ADP + H+ + (S)-Methylmalonyl-CoA + Phosphate in the cytosol. Propionyl-CoA carboxylase (EC 6.4.1.3), encoded by (WP_014908763.1 and WP_014911065.1) or (WP_014909049.1 and WP_014912453.1) or (WP_014911065.1 and WP_014912453.1).
- Coenzyme A + Nicotinamide adenine dinucleotide + (S)-Methylmalonate semialdehyde -> CO2 + Nicotinamide adenine dinucleotide - reduced + Propanoyl-CoA in the cytosol. (S)-Methylmalonate semialdehyde:NAD+ oxidoreductase (CoA-propanoylating) (EC 1.2.1.27), encoded by WP_081536557.1.

Genes: WP_014912587.1, WP_081536480.1, WP_081536557.1, WP_014908763.1, WP_014911065.1, WP_014909049.1, WP_014912453.1

Subsystem: Propanoate metabolism